2-deoxy-D-ribose 1-phosphate degradation in Parahaliea maris

Class: Carbohydrate degradation. Proteins placed by automatic annotation (unreviewed entries).

Sub-pathway: D-glyceraldehyde 3-phosphate and acetaldehyde from 2-deoxy-alpha-D-ribose 1-phosphate
Step 2 of 2: deoxyribose-phosphate aldolase (EC 4.1.2.4). Genes: deoC (FV139_03475, A0A5C9AB52)
  2-deoxy-D-ribose 5-phosphate = D-glyceraldehyde 3-phosphate + acetaldehyde [RHEA:12821]
